Isopentenyl diphosphate biosynthesis via mevalonate pathway in Staphylococcus simiae CCM 7213 = CCUG 51256

Class: Isoprenoid biosynthesis. Proteins placed by automatic annotation (unreviewed entries).

Other members. Genes: SS7213T_02608 (G5JGF5), SS7213T_02618 (G5JGF7)
